Organism: Nitrosopumilus oxyclinae. Proteins placed by automatic annotation (unreviewed entries).

Sub-pathway: carbamoyl phosphate from bicarbonate
Step 1 of 1: carbamoyl-phosphate synthase (glutamine-hydrolyzing) (EC 6.3.5.5). Genes: carA (C5F49_06170, A0A7D5M5P0)
  hydrogencarbonate + L-glutamine + 2 ATP + H2O = carbamoyl phosphate + L-glutamate + 2 ADP + phosphate + 2 H(+) [RHEA:18633]
  L-glutamine + H2O = L-glutamate + NH4(+) [RHEA:15889]
Step 1 of 1: carbamoyl-phosphate synthase (glutamine-hydrolyzing) (EC 6.3.5.5); carbamoyl-phosphate synthase (ammonia) (EC 6.3.4.16). Genes: C5F49_06165 (A0A7D5M4Y7)
  hydrogencarbonate + L-glutamine + 2 ATP + H2O = carbamoyl phosphate + L-glutamate + 2 ADP + phosphate + 2 H(+) [RHEA:18633]
  hydrogencarbonate + NH4(+) + 2 ATP = carbamoyl phosphate + 2 ADP + phosphate + 2 H(+) [RHEA:18029]

Sub-pathway: L-arginine from L-ornithine and carbamoyl phosphate
Step 2 of 3: argininosuccinate synthase (EC 6.3.4.5). Genes: argG (C5F49_06940, A0A7D5R8V3)
  L-citrulline + L-aspartate + ATP = 2-(N(omega)-L-arginino)succinate + AMP + diphosphate + H(+) [RHEA:10932]
Step 3 of 3: argininosuccinate lyase (EC 4.3.2.1). Genes: argH (C5F49_01395, A0A7D5R9V7)
  2-(N(omega)-L-arginino)succinate = fumarate + L-arginine [RHEA:24020]

Not placed at a step:
Member: [amino group carrier protein]-gamma-(L-lysyl)-L-glutamate aminotransferase (EC 2.6.1.118); [amino-group carrier protein]-gamma-(L-ornithyl)-L-glutamate aminotransferase (EC 2.6.1.124). Genes: lysJ (C5F49_06965, A0A7D5M738)
  [amino-group carrier protein]-C-terminal-gamma-(L-lysyl)-L-glutamate + 2-oxoglutarate = [amino-group carrier protein]-C-terminal-N-(1-carboxy-5-oxopentan-1-yl)-L-glutamine + L-glutamate [RHEA:41952]
  [amino-group carrier protein]-C-terminal-gamma-(L-ornithyl)-L-glutamate + 2-oxoglutarate = [amino-group carrier protein]-C-terminal-gamma-(L-glutamyl-5-semialdehyde)-L-glutamate + L-glutamate [RHEA:52672]
Member: [amino-group carrier protein]-L-glutamate 6-kinase (EC 2.7.2.19); [amino-group carrier protein]-L-2-aminoadipate 6-kinase (EC 2.7.2.17). Genes: argB (C5F49_06960, A0A7D5M5Z3)
  [amino-group carrier protein]-C-terminal-gamma-(L-glutamyl)-L-glutamate + ATP = [amino-group carrier protein]-C-terminal-gamma-(5-phospho-L-glutamyl)-L-glutamate + ADP [RHEA:52632]
  [amino-group carrier protein]-C-terminal-N-(1,4-dicarboxybutan-1-yl)-L-glutamine + ATP = [amino-group carrier protein]-C-terminal-N-(1-carboxy-5-phosphooxy-5-oxopentan-1-yl)-L-glutamine + ADP [RHEA:41944]
Member: [amino-group carrier protein]-5-phospho-L-glutamate reductase (EC 1.2.1.106); [amino-group carrier protein]-6-phospho-L-2-aminoadipate reductase (EC 1.2.1.103). Genes: lysY (C5F49_06955, A0A7D5M555)
  [amino-group carrier protein]-C-terminal-gamma-(L-glutamyl-5-semialdehyde)-L-glutamate + phosphate + NADP(+) = [amino-group carrier protein]-C-terminal-gamma-(5-phospho-L-glutamyl)-L-glutamate + NADPH + H(+) [RHEA:52668]
  [amino-group carrier protein]-C-terminal-N-(1-carboxy-5-oxopentan-1-yl)-L-glutamine + phosphate + NADP(+) = [amino-group carrier protein]-C-terminal-N-(1-carboxy-5-phosphooxy-5-oxopentan-1-yl)-L-glutamine + NADPH + H(+) [RHEA:41948]
Member: [amino group carrier protein]-ornithine hydrolase (EC 3.5.1.132); [amino group carrier protein]-lysine hydrolase (EC 3.5.1.130). Genes: lysK (C5F49_06990, A0A7D5M220)
  [amino-group carrier protein]-C-terminal-gamma-(L-ornithyl)-L-glutamate + H2O = [amino-group carrier protein]-C-terminal-L-glutamate + L-ornithine [RHEA:52676]
  [amino-group carrier protein]-C-terminal-gamma-(L-lysyl)-L-glutamate + H2O = [amino-group carrier protein]-C-terminal-L-glutamate + L-lysine [RHEA:48684]

Pathway: L-arginine biosynthesis (amino-acid biosynthesis) in Nitrosopumilus oxyclinae.
